Lysine degradation - Sulfitobacter rhodophyticola
KEGG pathway srhd00310
Organism: Sulfitobacter rhodophyticola (Prokaryotes > Bacteria > Alphaproteobacteria > Sulfitobacter)
Genes are placed on KEGG's reference pathway by orthology. The organism may not use every step.
Only part of this genome's gene assignments is listed here.
Class: Metabolism > Amino acid metabolism

Reactions
Enzyme N6-(dihydrolipoyl)lysine => Enzyme N6-(lipoyl)lysine. Enzyme N6-(dihydrolipoyl)lysine + NAD+ <=> Enzyme N6-(lipoyl)lysine + NADH + H+ (R07618, EC 1.8.1.4). Catalysed by dihydrolipoyl dehydrogenase: lpdA (AB4X18_03455), lpdA (AB4X18_10425).
